Protein biosynthesis > organelle machinery > mitochondrial ribosome > large ribosomal subunit proteome > component mtRPL22
Solanum lycopersicum, MapMan bin assignment (PLAZA 5.0)

Identifier: 17.7.1.1.21
Parent bin: Protein biosynthesis > organelle machinery > mitochondrial ribosome > large ribosomal subunit proteome

Genes assigned to this bin (2):
- LOC101244556 (ribosomal protein L22/L17e superfamily protein)
- LOC101254078 (uncharacterized LOC101254078)
